L-fucose degradation in Breznakiella homolactica

Class: Carbohydrate degradation. Proteins placed by automatic annotation (unreviewed entries).

Sub-pathway: L-lactaldehyde and glycerone phosphate from L-fucose
Step 1 of 3: L-fucose isomerase (EC 5.3.1.25). Genes: fucI (JFL75_13265, A0A7T7XK57)
  L-fucose = L-fuculose [RHEA:17233]
